One subsystem of EMBL GEMs Marinobacter adhaerens HP15, a genome-scale metabolic model of Marinobacter adhaerens HP15: 63 reactions and 6 genes.
The model file names no subsystems; reactions are grouped by the subsystem or pathway that their identifiers have in BiGG, VMH, KEGG or MetaCyc, so a group may be only a fragment of its pathway.

- L-alanine-D-glutamate-meso-2,6-diaminoheptanedioate-D-alanine [extracellular space] ⇌ L-alanine-D-glutamate-meso-2,6-diaminoheptanedioate-D-alanine [periplasm]. LalaDgluMdapDala (pentapeptide) transport via diffusion (extracellular to periplasm), no gene assigned.
- Acetate [extracellular space] ⇌ Acetate [periplasm]. Acetate transport via diffusion (extracellular to periplasm), encoded by yfiB [WP_014578091_1] or WP_014579423.1.
- Adenine [extracellular space] ⇌ Adenine [periplasm]. Adenine transport via diffusion (extracellular to periplasm), no gene assigned.
- N-Acetyl-D-glucosamine(anhydrous)N-Acetylmuramic acid [extracellular space] ⇌ N-Acetyl-D-glucosamine(anhydrous)N-Acetylmuramic acid [periplasm]. GlcNAc-anhMurNAc transport via diffusion (extracellular to periplasm), no gene assigned.
- L-Asparagine [extracellular space] ⇌ L-Asparagine [periplasm]. L-asparagine transport via diffusion (extracellular to periplasm), no gene assigned.
- Arsenite [extracellular space] ⇌ Arsenite [periplasm]. Arsenite transport via diffusion (extracellular to periplasm), no gene assigned.
- Butyrate (n-C4:0) [extracellular space] ⇌ Butyrate (n-C4:0) [periplasm]. Butyrate transport via diffusion (extracellular to periplasm), encoded by yfiB [WP_014578091_1] or WP_014579423.1.
- Calcium [extracellular space] ⇌ Calcium [periplasm]. Calcium (Ca+2) transport via diffusion (extracellular to periplasm) (EC 3.6.3.8), encoded by yfiB [WP_014578091_1] or WP_014579423.1.
- Cadmium [extracellular space] ⇌ Cadmium [periplasm]. Cadmium (Cd+2) transport via diffusion (extracellular to periplasm), encoded by yfiB [WP_014578091_1] or WP_014579423.1.
- Choline [extracellular space] ⇌ Choline [periplasm]. Choline transport via diffusion (extracellular to periplasm), no gene assigned.
- Chloride [extracellular space] ⇌ Chloride [periplasm]. Chloride (Cl-1) transport via diffusion (extracellular to periplasm), encoded by yfiB [WP_014578091_1] or WP_014579423.1.
- CO2 [extracellular space] ⇌ CO2 [periplasm]. CO2 transport via diffusion (extracellular to periplasm), encoded by yfiB [WP_014578091_1] or WP_014579423.1.
- Co2+ [extracellular space] ⇌ Co2+ [periplasm]. Cobalt (Co+2) transport via diffusion (extracellular to periplasm), encoded by yfiB [WP_014578091_1] or WP_014579423.1.
- Cytosine [extracellular space] ⇌ Cytosine [periplasm]. Cytosine transport via diffusion (extracellular to periplasm), no gene assigned.
- Cu2+ [extracellular space] ⇌ Cu2+ [periplasm]. Copper (Cu+2) transport via diffusion (extracellular to periplasm), encoded by yfiB [WP_014578091_1] or WP_014579423.1.
- Cu+ [extracellular space] ⇌ Cu+ [periplasm]. Copper (Cu+1) transport via diffusion (extracellular to periplasm), encoded by yfiB [WP_014578091_1] or WP_014579423.1.
- Decanoate (n-C10:0) [extracellular space] ⇌ Decanoate (n-C10:0) [periplasm]. Decanoate transport via diffusion (extracellular to periplasm), no gene assigned.
- Ethanol [extracellular space] ⇌ Ethanol [periplasm]. Ethanol transport via diffusion (extracellular to periplasm), encoded by yfiB [WP_014578091_1] or WP_014579423.1.
- Fe2+ [extracellular space] ⇌ Fe2+ [periplasm]. Iron (II) transport via diffusion (extracellular to periplasm), encoded by yfiB [WP_014578091_1] or WP_014579423.1.
- Fe3+ [extracellular space] ⇌ Fe3+ [periplasm]. Iron (III) transport via diffusion (extracellular to periplasm), encoded by yfiB [WP_014578091_1] or WP_014579423.1.
- Formamide [extracellular space] ⇌ Formamide [periplasm]. Formamide transport via diffusion extracellular to periplasm, no gene assigned.
- Formate [extracellular space] ⇌ Formate [periplasm]. Formate transport via diffusion (extracellular to periplasm), encoded by yfiB [WP_014578091_1] or WP_014579423.1.
- Sn-Glycero-3-phosphoethanolamine [extracellular space] ⇌ Sn-Glycero-3-phosphoethanolamine [periplasm]. Glycero-3-phosphoethanolamine transport via diffusion (extracellular to periplasm), no gene assigned.
- D-Gluconate [extracellular space] ⇌ D-Gluconate [periplasm]. D-gluconate transport via diffusion (extracellular to periplasm), no gene assigned.
- D-Glucose [extracellular space] ⇌ D-Glucose [periplasm]. Glucose transport via diffusion (extracellular to periplasm), no gene assigned.
- D-Glucuronate [extracellular space] ⇌ D-Glucuronate [periplasm]. D-glucuronat transport via diffusion (extracellular to periplasm), encoded by yfiB [WP_014578091_1] or WP_014579423.1.
- Glycine betaine [extracellular space] ⇌ Glycine betaine [periplasm]. Glycine betaine transport via diffusion (extracellular to periplasm), no gene assigned.
- Glycerol 3-phosphate [extracellular space] ⇌ Glycerol 3-phosphate [periplasm]. Glycerol-3-phosphate transport via diffusion (extracellular to periplasm), no gene assigned.
- Glycerol [extracellular space] ⇌ Glycerol [periplasm]. Glycerol transport via diffusion (extracellular to periplasm), encoded by yfiB [WP_014578091_1] or WP_014579423.1.
- Glycine [extracellular space] ⇌ Glycine [periplasm]. Glycine transport via diffusion (extracellular to periplasm), no gene assigned.
- H2O [extracellular space] ⇌ H2O [periplasm]. H2O transport via diffusion (extracellular to periplasm), encoded by KQ249_RS03440 [WP_008177163_1] or KQ249_RS10215 [WP_014576671_1] or yfiB [WP_014578091_1] or KQ249_RS02045 [WP_014578882_1] or WP_014579423.1 (can also be spontaneous).
- Hydrogen sulfide [extracellular space] ⇌ Hydrogen sulfide [periplasm]. H2s transport via diffusion (extracellular to periplasm), no gene assigned.
- H2 [extracellular space] ⇌ H2 [periplasm]. Hydrogen transport via diffusion (extracellular to periplasm), encoded by yfiB [WP_014578091_1] or WP_014579423.1.
- H+ [extracellular space] ⇌ H+ [periplasm]. Proton transport via diffusion (extracellular to periplasm), encoded by yfiB [WP_014578091_1] or WP_014579423.1.
- Hypoxanthine [extracellular space] ⇌ Hypoxanthine [periplasm]. Hypoxanthine transport via diffusion (extracellular to periplasm), encoded by yfiB [WP_014578091_1] or WP_014579423.1.
- L-Isoleucine [extracellular space] ⇌ L-Isoleucine [periplasm]. L-isoleucine transport via diffusion (extracellular to periplasm), encoded by yfiB [WP_014578091_1] or WP_014579423.1.
- Isethionic acid [extracellular space] ⇌ Isethionic acid [periplasm]. Isethionate transport via diffusion (extracellular to periplasm), encoded by yfiB [WP_014578091_1] or WP_014579423.1.
- Potassium [extracellular space] ⇌ Potassium [periplasm]. Potassium transport via diffusion (extracellular to periplasm), encoded by yfiB [WP_014578091_1] or WP_014579423.1.
- L-Leucine [extracellular space] ⇌ L-Leucine [periplasm]. L-leucine transport via diffusion (extracellular to periplasm), encoded by yfiB [WP_014578091_1] or WP_014579423.1.
- L-Lysine [extracellular space] ⇌ L-Lysine [periplasm]. L-lysine transport via diffusion (extracellular to periplasm), encoded by yfiB [WP_014578091_1] or WP_014579423.1.
- Methanol [extracellular space] ⇌ Methanol [periplasm]. Methanol transport via diffusion (extracellular to periplasm), encoded by yfiB [WP_014578091_1] or WP_014579423.1.
- L-Methionine [extracellular space] ⇌ L-Methionine [periplasm]. L-methionine transport via diffusion (extracellular to periplasm), no gene assigned.
- Magnesium [extracellular space] ⇌ Magnesium [periplasm]. Magnesium (Mg+2) transport via diffusion (extracellular to periplasm), encoded by yfiB [WP_014578091_1] or WP_014579423.1.
- Mn2+ [extracellular space] ⇌ Mn2+ [periplasm]. Manganese (Mn+2) transport via diffusion (extracellular to periplasm), encoded by yfiB [WP_014578091_1] or WP_014579423.1.
- Molybdate [extracellular space] ⇌ Molybdate [periplasm]. Molybdate transport via diffusion (extracellular to periplasm), encoded by yfiB [WP_014578091_1] or WP_014579423.1.
- Methanesulfonate [extracellular space] ⇌ Methanesulfonate [periplasm]. Methanesulfonate transport via diffusion (extracellular to periplasm), encoded by yfiB [WP_014578091_1] or WP_014579423.1.
- Sodium [extracellular space] ⇌ Sodium [periplasm]. Sodium transport via diffusion (extracellular to periplasm), encoded by yfiB [WP_014578091_1] or WP_014579423.1.
- Ammonium [extracellular space] ⇌ Ammonium [periplasm]. Ammonia transport via diffusion (extracellular to periplasm), encoded by yfiB [WP_014578091_1] or WP_014579423.1 (can also be spontaneous).
- Nickel [extracellular space] ⇌ Nickel [periplasm]. Nickel transport via diffusion (extracellular to periplasm), encoded by yfiB [WP_014578091_1] or WP_014579423.1.
- Nitrite [extracellular space] ⇌ Nitrite [periplasm]. Nitrite transport via diffusion (extracellular to periplasm), encoded by yfiB [WP_014578091_1] or WP_014579423.1.
- Nitrate [extracellular space] ⇌ Nitrate [periplasm]. Nitrate transport via diffusion (extracellular to periplasm), encoded by yfiB [WP_014578091_1] or WP_014579423.1.
- Octanoate (n-C8:0) [extracellular space] ⇌ Octanoate (n-C8:0) [periplasm]. Octanoate transport via diffusion (extracellular to periplasm), no gene assigned.
- Phosphate [extracellular space] ⇌ Phosphate [periplasm]. Phosphate transport via diffusion (extracellular to periplasm), encoded by yfiB [WP_014578091_1] or WP_014579423.1.
- Propionate (n-C3:0) [extracellular space] ⇌ Propionate (n-C3:0) [periplasm]. Propionate transport via diffusion, encoded by yfiB [WP_014578091_1] or WP_014579423.1.
- L-Prolinylglycine [extracellular space] ⇌ L-Prolinylglycine [periplasm]. L-Prolinylglycine transport via diffusion (extracellular to periplasm), no gene assigned.
- Pyruvate [extracellular space] ⇌ Pyruvate [periplasm]. Pyruvate transport via diffusion (extracellular to periplasm), encoded by yfiB [WP_014578091_1] or WP_014579423.1.
- Sulfite [extracellular space] ⇌ Sulfite [periplasm]. Sulfite transport via diffusion (extracellular to periplasm), encoded by yfiB [WP_014578091_1] or WP_014579423.1.
- Sulfate [extracellular space] ⇌ Sulfate [periplasm]. Sulfate transport via diffusion (extracellular to periplasm), encoded by yfiB [WP_014578091_1] or WP_014579423.1.
- Spermidine [extracellular space] ⇌ Spermidine [periplasm]. Spermidine transport via diffusion (extracellular to periplasm), no gene assigned.
- Sucrose [extracellular space] ⇌ Sucrose [periplasm]. Sucrose transport transport via diffusion (extracellular to periplasm), encoded by KQ249_RS18875 [WP_014578206_1].
- Thiosulfate [extracellular space] ⇌ Thiosulfate [periplasm]. Thiosulfate transport via diffusion (extracellular to periplasm), encoded by yfiB [WP_014578091_1] or WP_014579423.1.
- L-Valine [extracellular space] ⇌ L-Valine [periplasm]. L-valine transport via diffusion (extracellular to periplasm), encoded by yfiB [WP_014578091_1] or WP_014579423.1.
- Zinc [extracellular space] ⇌ Zinc [periplasm]. Zinc (Zn+2) transport via diffusion (extracellular to periplasm), encoded by yfiB [WP_014578091_1] or WP_014579423.1.

Subsystem: Transport, Outer Membrane Porin